Target: Sln
Organism: Rattus norvegicus (translated from human by orthology)
Evidence: text mining, prediction, high-throughput screens or automatic expansion of pathway diagrams; not curated as such by hand
Identifier: Q6SLE7
Protein name: Sarcolipin

Text-mined or predicted regulation:
1. Phosphorylation at Thr5 by Stk16 [REACH; PMID 27378083]